One subsystem of EMBL GEMs Thermocrispum agreste DSM 44070, a genome-scale metabolic model of Thermocrispum agreste DSM 44070: 6 reactions and 4 genes.
The model file names no subsystems; reactions are grouped by the subsystem or pathway that their identifiers have in BiGG, VMH, KEGG or MetaCyc, so a group may be only a fragment of its pathway.

1. Acyl Carrier Protein Synthase, EC 3.6.1.-
   CoA + H2O -> 2 H+ + Pantetheine 4'-phosphate + Adenosine 3',5'-bisphosphate  (cytosol)
   Genes: WP_028848526.1

2. Hydroxymethylpyrimidine kinase (CTP)
   4-Amino-5-hydroxymethyl-2-methylpyrimidine + CTP -> 4-Amino-2-methyl-5-phosphomethylpyrimidine + CDP + H+  (cytosol)
   Genes: WP_028848647.1

3. Hydroxymethylpyrimidine kinase (UTP)
   4-Amino-5-hydroxymethyl-2-methylpyrimidine + UTP -> 4-Amino-2-methyl-5-phosphomethylpyrimidine + H+ + UDP  (cytosol)
   Genes: WP_028848647.1

4. Hydroxymethylpyrimidine kinase (GTP)
   4-Amino-5-hydroxymethyl-2-methylpyrimidine + GTP -> 4-Amino-2-methyl-5-phosphomethylpyrimidine + GDP + H+  (cytosol)
   Genes: WP_028848647.1

5. 2C-methyl-D-erythritol 2,4 cyclodiphosphate dehydratase
   2-C-methyl-D-erythritol 2,4-cyclodiphosphate + H+ + Ferredoxin (reduced form 4:2) -> 1-hydroxy-2-methyl-2-(E)-butenyl 4-diphosphate + H2O + Ferredoxin (oxidized form 4:2)  (cytosol)
   Genes: WP_028848029.1

6. Phosphopantothenate-cysteine ligase, EC 6.3.2.5
   D-4'-Phosphopantothenate + CTP + L-Cysteine -> N-((R)-4-Phosphopantothenoyl)-L-cysteine + CDP + H+ + Phosphate  (cytosol)
   Genes: WP_028846164.1

Subsystem: Vitamins and Cofactor Biosynthesis